# Phosphonate and phosphinate metabolism - Profundibacter amoris
KEGG pathway pamo00440
Organism: Profundibacter amoris (Prokaryotes > Bacteria > Alphaproteobacteria > Profundibacter)
Projected from a reference pathway through KEGG orthologs, so not all of it need apply to this organism.
Only part of this genome's gene assignments is listed here.
Class: Metabolism > Metabolism of other amino acids

Natural products containing carbon-phosphorous bonds, so-called C-P compounds, are derivatives of phosphonate and phosphinate with substitution of alkyl group for hydrogen of phosphorus-hydrogen bonds. C-P compounds have been found in many organisms, but only protists and bacteria, mostly Actinobacteria, have biosynthetic capacity. A common reaction in the biosynthetic pathway is C-P bond forming reaction from phosphoenolpyruvate (PEP) to phosphonopyruvate (PnPy) catalyzed by PEP phosphomutase. 2-Aminoethylphosphonate (AEP) is the most abundant C-P compound in the natural world. AEP derivatives include phosphonoprotein, phosphonoglycan, and phosphonolipid. Other known C-P compounds are bioactive substances used in medicine (antibiotics) and agriculture (herbicide) such as fosfomycin, FR-33289, rhizocticin, and bialaphos.

Reactions
* alpha-D-Ribose 1,2-cyclic phosphate 5-phosphate => D-Ribose 1,5-bisphosphate. alpha-D-Ribose 1,2-cyclic phosphate 5-phosphate + H2O <=> D-Ribose 1,5-bisphosphate (R10205, EC 3.1.4.55). Catalysed by phosphoribosyl 1,2-cyclic phosphate phosphodiesterase: BAR1_12545.
* 2-Aminoethylphosphonate => Phosphonoacetaldehyde. 2-Aminoethylphosphonate + Pyruvate <=> Phosphonoacetaldehyde + L-Alanine (R04152, EC 2.6.1.37). Catalysed by 2-aminoethylphosphonate-pyruvate transaminase: BAR1_11380.
